Nitrotoluene degradation - Arenibacter antarcticus
KEGG pathway aanr00633
Organism: Arenibacter antarcticus (Prokaryotes > Bacteria > Bacteroidota > Arenibacter)
Genes are placed on KEGG's reference pathway by orthology. The organism may not use every step.
Only part of this genome's gene assignments is listed here.
Class: Metabolism > Xenobiotics biodegradation and metabolism

## Reactions
* Trinitrotoluene => 4-Hydroxylamino-2,6-dinitrotoluene. Trinitrotoluene + 2 NADPH + 2 H+ <=> 4-Hydroxylamino-2,6-dinitrotoluene + 2 NADP+ + H2O (R08014, EC 1.-.-.-). Catalysed by N-ethylmaleimide reductase: nemA (KCTC52924_03277).
* Trinitrotoluene => 4-Hydroxylamino-2,6-dinitrotoluene. Trinitrotoluene + 2 NADH + 2 H+ <=> 4-Hydroxylamino-2,6-dinitrotoluene + 2 NAD+ + H2O (R08017, EC 1.-.-.-). Catalysed by N-ethylmaleimide reductase: nemA.
* Trinitrotoluene => 2-Hydroxylamino-4,6-dinitrotoluene. Trinitrotoluene + 2 NADH + 2 H+ <=> 2-Hydroxylamino-4,6-dinitrotoluene + 2 NAD+ + H2O (R08042, EC 1.-.-.-). Catalysed by N-ethylmaleimide reductase: nemA.
